Regulon: C.cajan_13499 targets
Species: Cajanus cajan
Database: PlantRegMap
Method: promoter motif matches that lie in conserved elements or pass the FunTFBS conservation filter

Targets with a functional binding site (FunTFBS) (39):
C.cajan_00279, C.cajan_00971, C.cajan_02553, C.cajan_04598, C.cajan_06524, C.cajan_07482, C.cajan_07944, C.cajan_09201, C.cajan_09273, C.cajan_09408, C.cajan_10087, C.cajan_10708, C.cajan_11568, C.cajan_12203, C.cajan_12612, C.cajan_14351, C.cajan_15020, C.cajan_15656, C.cajan_16737, C.cajan_18348, C.cajan_18482, C.cajan_21360, C.cajan_23245, C.cajan_23911, C.cajan_24640,
C.cajan_25011, C.cajan_26113, C.cajan_26562, C.cajan_26931, C.cajan_27628, C.cajan_30472, C.cajan_31502, C.cajan_32871, C.cajan_36132, C.cajan_36998, C.cajan_37948, C.cajan_38460, C.cajan_38967, C.cajan_44443

Targets with a motif in a conserved element (122):
C.cajan_40876, C.cajan_12952, C.cajan_11550, C.cajan_18717, C.cajan_27224, C.cajan_00296, C.cajan_12049, C.cajan_08302, C.cajan_13500, C.cajan_07090, C.cajan_04039, C.cajan_12973, C.cajan_32127, C.cajan_02393, C.cajan_38089, C.cajan_29011, C.cajan_00062, C.cajan_01550, C.cajan_26571, C.cajan_09755, C.cajan_04132, C.cajan_24766, C.cajan_14818, C.cajan_30202, C.cajan_05916,
C.cajan_27608, C.cajan_11841, C.cajan_02901, C.cajan_37909, C.cajan_04552, C.cajan_21696, C.cajan_37007, C.cajan_32499, C.cajan_18123, C.cajan_06241, C.cajan_46140, C.cajan_41515, C.cajan_17283, C.cajan_01514, C.cajan_07537, C.cajan_38786, C.cajan_12597, C.cajan_23281, C.cajan_34239, C.cajan_20699, C.cajan_18088, C.cajan_27107, C.cajan_35963, C.cajan_27918, C.cajan_04303,
C.cajan_17705, C.cajan_25085, C.cajan_03139, C.cajan_32507, C.cajan_12781, C.cajan_26184, C.cajan_13892, C.cajan_20853, C.cajan_26810, C.cajan_11379, C.cajan_19484, C.cajan_13590, C.cajan_18720, C.cajan_30851, C.cajan_01848, C.cajan_30483, C.cajan_38998, C.cajan_38675, C.cajan_03681, C.cajan_31876, C.cajan_14848, C.cajan_22158, C.cajan_01533, C.cajan_02308, C.cajan_24067,
C.cajan_20418, C.cajan_12595, C.cajan_42202, C.cajan_23102, C.cajan_07649, C.cajan_44198, C.cajan_24060, C.cajan_05688, C.cajan_41435, C.cajan_43271, C.cajan_18272, C.cajan_13189, C.cajan_42336, C.cajan_18640, C.cajan_03215, C.cajan_25030, C.cajan_24196, C.cajan_28334, C.cajan_40256, C.cajan_12227, C.cajan_20491, C.cajan_08141, C.cajan_15526, C.cajan_27909, C.cajan_19477,
C.cajan_07412, C.cajan_10864, C.cajan_21614, C.cajan_32017, C.cajan_34246, C.cajan_34414, C.cajan_18220, C.cajan_25698, C.cajan_07340, C.cajan_19652, C.cajan_44520, C.cajan_43492, C.cajan_10783, C.cajan_22799, C.cajan_31869, C.cajan_09081, C.cajan_22103, C.cajan_32194, C.cajan_27156, C.cajan_28736, C.cajan_04074, C.cajan_04290
